Organism: Telmatospirillum siberiense. Proteins placed by automatic annotation (unreviewed entries).

Member: phosphate propanoyltransferase (EC 2.3.1.222). Genes: CWS72_13410 (A0A2N3PUM6)
  propanoyl-CoA + phosphate = propanoyl phosphate + CoA [RHEA:28046]

Pathway: 1,2-propanediol degradation (polyol metabolism) in Telmatospirillum siberiense.
